Organism: Fragaria vesca
Source: MapMan bin assignment (PLAZA 5.0)

Genes assigned to this bin (7):
FvH4_1g09980, FvH4_2g17051, FvH4_2g17060, FvH4_2g17080, FvH4_2g17090, FvH4_2g17100, FvH4_5g26180

MapMan bin: Secondary metabolism > terpenoids > mevalonate pathway > 3-hydroxy-3-methylglutaryl-CoA reductase
Identifier: 9.1.1.3
Parent bin: Secondary metabolism > terpenoids > mevalonate pathway
